Glycine biosynthesis in Roseateles toxinivorans

Class: Amino-acid biosynthesis. Proteins placed by automatic annotation (unreviewed entries).

Sub-pathway: glycine from L-serine
Step 1 of 1: glycine hydroxymethyltransferase (EC 2.1.2.1). Genes: glyA (DES47_1011016, A0A4R6QUD5)
  (6R)-5,10-methylene-5,6,7,8-tetrahydrofolate + glycine + H2O = (6S)-5,6,7,8-tetrahydrofolate + L-serine [RHEA:15481]
